EMBL GEMs Pararhizobium antarcticum 59: genome-scale metabolic model of Pararhizobium antarcticum 59
Built automatically with CarveMe from the RefSeq genome (Machado et al. 2018, PMID 30192979).

The model has 1763 reactions, 1258 metabolites and 1019 genes. Metabolites by compartment: cytosol 876, periplasm 213, extracellular space 169.
The model file names no subsystems; reactions are grouped by the subsystem or pathway that their identifiers have in BiGG, VMH, KEGG or MetaCyc, so a group may be only a fragment of its pathway.

Subsystems (reactions, genes):
- Exchange and demand reactions: 170, 0
- Transport, Inner Membrane: 135, 104
- Cofactor and Prosthetic Group Biosynthesis: 129, 106
- Cell Envelope Biosynthesis: 127, 55
- Glycerophospholipid metabolism: 127, 19
- Alternate Carbon Metabolism: 105, 121
- Nucleotide Salvage Pathway: 86, 73
- Transport, Outer Membrane Porin: 82, 5
- Transport: 62, 99
- Membrane Lipid Metabolism: 58, 32
- Inorganic Ion Transport and Metabolism: 39, 38
- Murein Recycling: 29, 22
- Arginine and proline metabolism: 29, 37
- Transport, extracellular: 28, 25
- Purine and Pyrimidine Biosynthesis: 24, 25
- Oxidative Phosphorylation: 23, 33
- Transport, Outer Membrane: 22, 6
- Glycolysis / Gluconeogenesis: 21, 31
- Tyrosine, Tryptophan, and Phenylalanine Metabolism: 20, 28
- Valine, leucine, and isoleucine metabolism: 19, 18
- Methionine Metabolism: 17, 14
- Lipopolysaccharide Biosynthesis / Recycling: 17, 13
- Lysine metabolism: 16, 10
- Histidine metabolism: 16, 20
- Reactions with no subsystem: 15, 13
- Folate Metabolism: 14, 13
- PHAs Metabolism: 14, 1
- Threonine and Lysine Metabolism: 13, 17
- Pentose phosphate pathway: 13, 16
- Glycine and Serine Metabolism: 12, 20
- Murein Biosynthesis: 11, 8
- Cysteine Metabolism: 10, 20
- Citric Acid Cycle: 9, 8
- Carbohydrates and related molecules: 9, 6
- Membrane Metabolism: 9, 1
- 4 hydroxyphenylacetate catabolism: 8, 6
- Aromatic Compounds Degradation, B Ketoadipate pathway: 8, 9
- Pyruvate metabolism: 8, 11
- Vitamins and Cofactor Biosynthesis: 8, 7
- Nitrogen metabolism: 8, 9
- Amino acids and related molecules: 8, 6
- Methylglyoxal Metabolism: 7, 11
- Nucleotides and nucleic acids: 6, 6
- Lipids: 6, 3
- Anaplerotic Reactions: 6, 8
- Aromatic Compound degradation: 5, 2
- Polyprenyl Metabolism: 5, 2
- Valine, leucine and isoleucine degradation: 5, 2
- NAD Metabolism: 5, 3
- Alanine and Aspartate Metabolism: 4, 11
- Glycine, serine and threonine metabolism: 4, 2
- Butanoate metabolism: 4, 4
- Fatty acid synthesis: 4, 2
- Central Metabolism: 4, 7
- Glutamate metabolism: 4, 10
- Glycine, serine, alanine, and threonine metabolism: 4, 4
- Aromatic Acid Breakdown: 3, 3
- Fatty Acid Degradation: 3, 2
- Propanoate metabolism: 3, 3
- Lysine biosynthesis: 3, 2
- TCA cycle: 3, 5
- Glycerolipid metabolism: 3, 7
- Pyrimidine catabolism: 3, 3
- Fatty acid activation: 3, 1
- Fructose and mannose metabolism: 3, 6
- Galactose metabolism: 3, 1
- Glyoxylate and dicarboxylate metabolism: 3, 6
- ATP-driven transport: 3, 9
- Mannan Metabolism: 3, 1
- Pentose and glucuronate interconversions: 3, 2
- Tyrosine metabolism: 2, 1
- Nucleotide Metabolism: 2, 2
- Nucleotides: 2, 3
- Amino Acid Metabolism: 2, 2
- Redox Metabolism: 2, 4
- Sulfur metabolism: 2, 2
- Alternate Carbon and Nitrogen source, Amines and Polyamines Metabolism: 2, 3
- Other Amino Acid Metabolism: 2, 3
- Purine metabolism: 2, 1
- Folate biosynthesis: 2, 3
- Riboflavin metabolism: 2, 3
- Putative Transporters: 2, 1
- Glyoxylate Metabolism: 2, 3
- Mannitol Metabolism: 2, 1
- Biomass and maintenance functions: 2, 3
- Gluconeogenesis: 2, 1
- Respiration: 2, 2
- Glycogen and sucrose metabolism: 2, 2
- Benzoate degradation: 1, 2
- Urea cycle and metabolism of amino groups: 1, 1
- Aminosugars metabolism: 1, 1
- Vitamins & Cofactor Biosynthesis: 1, 1
- Coenzymes and prosthetic groups: 1, 1
- Purine metabolism (De novo): 1, 2
- IMP Biosynthesis: 1, 2
- Stickland Reaction: 1, 1
- Cellulose Metabolism: 1, 1
- Other function: 1, 1
- Fatty Acid Metabolism: 1, 0
- Methane metabolism: 1, 6
- Glycolysis: 1, 2
- One carbon pool by folate: 1, 1
- Calvin cycle/Pentose phosphate pathway: 1, 1
- Fatty acid elongation: 1, 2
- Channel-type facilitator: 1, 6
- Starch and sucrose metabolism: 1, 1
- Photosynthesis: 1, 1
- Inositol phosphate metabolism: 1, 2
- 1 2 Propanediol Catabolism: 1, 1
- Inositol Metabolism: 1, 1
- Other: 1, 0
- Vitamin B6 metabolism: 1, 1
- Raffinose Metabolism: 1, 1
- Alternate Carbon source: 1, 1
- Secondary transporters: 1, 1
- Oxidoreduction of electron transfer metabolites: 1, 1
- SUCC transport: 1, 1
- Phosphate and sulfur: 1, 0
- Cofactor and Prosthetic Group Metabolism: 1, 2
- Tryptophan metabolism: 1, 6
- UREA CYCLE: 1, 3
- Transport, ABC system: 1, 5

Biomass reaction Biomass reaction: 0.000215957 10-Formyltetrahydrofolate + 0.497466 L-Alanine + 0.000215957 S-Adenosyl-L-methionine + 0.286451 L-Arginine + 0.233442 L-Asparagine + 0.233442 L-Aspartate + 52.4155 ATP + 0.00504062 Calcium + 0.00504062 Chloride + 0.000557809 Coenzyme A + 9.68419e-05 Co2+ + 0.129292 CTP + 0.000686609 Cu2+ + 0.0886878 L-Cysteine + 0.0253397 DATP + 0.0261638 DCTP + 0.0261638 DGTP + 0.0253397 DTTP + 0.000215957 Flavin adenine dinucleotide oxidized + 0.00650293 Fe2+ + 0.00756142 Fe3+ + 0.254849 L-Glutamine + 0.254849 L-Glutamate + 0.59329 Glycine + 0.208303 GTP + 47.0666 H2O + 0.0917461 L-Histidine + 0.281354 L-Isoleucine + 0.189029 Potassium + 0.436303 L-Leucine + 0.332324 L-Lysine + 0.148832 L-Methionine + 0.00840103 Magnesium + 0.000215957 5,10-Methylenetetrahydrofolate + 0.000669178 Mn2+ + 9.68419e-05 Menaquinol 8 + 0.00177318 Nicotinamide adenine dinucleotide + 0.000432883 Nicotinamide adenine dinucleotide phosphate + 0.179414 L-Phenylalanine + 0.214074 L-Proline + 0.000215957 Pyridoxal 5'-phosphate + 0.000215957 Riboflavin + 0.208977 L-Serine + 0.004201 Sulfate + 0.000215957 5,6,7,8-Tetrahydrofolate + 0.000215957 Thiamine diphosphate + 0.245675 L-Threonine + 0.0550478 L-Tryptophan + 0.133541 L-Tyrosine + 0.0968419 Undecaprenyl-diphospho-N-acetylmuramoyl-(N-acetylglucosamine)-L-ala-D-glu-meso-2,6-diaminopimeloyl-D-ala-D-ala + 0.139553 UTP + 0.409798 L-Valine + 0.000330231 Zinc => 52.2462 ADP + 52.2462 H+ + 52.242 Phosphate + 0.749462 Diphosphate